Organism: Canis lupus familiaris
Source: Rat Genome Database Pathway Ontology annotations
Evidence codes: ISO sequence orthology

Genes annotated directly (4):
- ERBB2 (erb-b2 receptor tyrosine kinase 2): ISO PMID:16168116
- PAK1 (p21 (RAC1) activated kinase 1): ISO PMID:9779826
- SHC1 (SHC adaptor protein 1): ISO PMID:12837289
- TSC2 (TSC complex subunit 2): ISO PMID:14612383

Further genes annotated to more specific terms (96):
TAB2, MKNK1, MAPKAPK3, TAOK3, PEBP1, TRAF2, RPS6KA3, MAPK7, MAP3K12, CALM3, DUSP8, MAP3K21, MAPK13, DUSP10, ADM, MAP3K5, LOC403934, MAP3K1, MAP2K1, DUSP1, MAP2K7, MAP3K13, MAPK1, MAP3K3, NRAS,
RPS6KA1, KRAS, TRAF6, MAPK12, MAP2K4, RAC1, MAP3K4, MAP2K5, MAPK9, DLK1, WNK1, TAOK1, DUSP19, MAP3K11, RPS6KA2, MAP2K6, RPS6KA5, MAPK8IP2, DUSP6, MAP3K2, CDON, KSR1, TAOK2, MAPK11, TAB1,
RAF1, MAPK8, HRAS, CALM1, MAPKAPK5, BRAF, MAP2K3, RPS6KA6, MAP2K2, SMAD1, ARAF, MAPK8IP3, GADD45A, MAP3K10, BNIP2, GADD45G, ATM, CALM2, MAP3K8, MAP3K9, MAPK3, SH2D2A, MAPK8IP1, KSR2, MAPK14,
IRF1, RAPGEF1, DUSP9, SPAG9, PRKCD, CCM2, MAPKAPK2, RPS6KA4, PPM1D, PTK2B, MAP3K7, GPER1, MAP3K20, MKNK2, GADD45B, S1PR1, CAMK2B, MAPK10, LOC100687127, MAP3K6, DUSP16

Pathway: mitogen activated protein kinase signaling pathway
The mitogen-activated protein kinase pathway groups several serine/threonine protein kinase mediated cascades in response to a number of extracellular stimuli. A characteristic feature of these cascades is the presence of at least three kinases in series leading to the activation of a multifunctional MAP kinase.
Identifier: PW:0000007
Parent terms: is a signaling pathway; is a serine/threonine-specific kinase mediated signaling pathway
Child terms with annotated genes: the extracellular signal-regulated Raf/Mek/Erk signaling pathway (30); stress-regulated MAPK signaling pathway (69); altered mitogen activated protein kinase pathway (6); Erk5 MAPK signaling pathway (6)
